# Carubv10002425m.g targets

Organism: Capsella rubella
Source: PlantRegMap
Method: promoter motif matches that lie in conserved elements or pass the FunTFBS conservation filter

Targets with a functional binding site (FunTFBS) (408):
Carubv10000170m.g, Carubv10000175m.g, Carubv10000206m.g, Carubv10000376m.g, Carubv10000393m.g, Carubv10000458m.g, Carubv10000637m.g, Carubv10000687m.g, Carubv10000763m.g, Carubv10000791m.g, Carubv10000823m.g, Carubv10000860m.g, Carubv10000923m.g, Carubv10000977m.g, Carubv10000997m.g, Carubv10001002m.g, Carubv10001004m.g, Carubv10001086m.g, Carubv10001448m.g, Carubv10001492m.g, Carubv10001670m.g, Carubv10001721m.g, Carubv10001786m.g, Carubv10001988m.g, Carubv10002071m.g,
Carubv10002095m.g, Carubv10002136m.g, Carubv10002162m.g, Carubv10002187m.g, Carubv10002424m.g, Carubv10002620m.g, Carubv10002774m.g, Carubv10002828m.g, Carubv10002918m.g, Carubv10003019m.g, Carubv10003039m.g, Carubv10003051m.g, Carubv10003117m.g, Carubv10003247m.g, Carubv10003332m.g, Carubv10003422m.g, Carubv10003460m.g, Carubv10003486m.g, Carubv10003522m.g, Carubv10003596m.g, Carubv10003629m.g, Carubv10003645m.g, Carubv10003670m.g, Carubv10003675m.g, Carubv10003752m.g,
Carubv10003804m.g, Carubv10003832m.g, Carubv10004122m.g, Carubv10004127m.g, Carubv10004275m.g, Carubv10004311m.g, Carubv10004336m.g, Carubv10004360m.g, Carubv10004486m.g, Carubv10004509m.g, Carubv10004686m.g, Carubv10004719m.g, Carubv10004780m.g, Carubv10004844m.g, Carubv10004979m.g, Carubv10005032m.g, Carubv10005063m.g, Carubv10005143m.g, Carubv10005371m.g, Carubv10005706m.g, Carubv10005759m.g, Carubv10005809m.g, Carubv10005862m.g, Carubv10005883m.g, Carubv10005947m.g,
Carubv10005959m.g, Carubv10005987m.g, Carubv10006035m.g, Carubv10006043m.g, Carubv10006060m.g, Carubv10006092m.g, Carubv10006183m.g, Carubv10006197m.g, Carubv10006206m.g, Carubv10006215m.g, Carubv10006275m.g, Carubv10006475m.g, Carubv10006575m.g, Carubv10006639m.g, Carubv10006700m.g, Carubv10006709m.g, Carubv10006719m.g, Carubv10006830m.g, Carubv10006853m.g, Carubv10006962m.g, Carubv10007021m.g, Carubv10007035m.g, Carubv10007139m.g, Carubv10007148m.g, Carubv10007228m.g,
Carubv10007255m.g, Carubv10007477m.g, Carubv10007486m.g, Carubv10007496m.g, Carubv10007663m.g, Carubv10007680m.g, Carubv10007691m.g, Carubv10007702m.g, Carubv10007704m.g, Carubv10007773m.g, Carubv10007838m.g, Carubv10008021m.g, Carubv10008024m.g, Carubv10008222m.g, Carubv10008253m.g, Carubv10008265m.g, Carubv10008319m.g, Carubv10008376m.g, Carubv10008742m.g, Carubv10008822m.g, Carubv10009058m.g, Carubv10009211m.g, Carubv10009217m.g, Carubv10009235m.g, Carubv10009341m.g,
Carubv10009522m.g, Carubv10009679m.g, Carubv10009723m.g, Carubv10009810m.g, Carubv10009826m.g, Carubv10009878m.g, Carubv10009911m.g, Carubv10009915m.g, Carubv10009999m.g, Carubv10010408m.g, Carubv10010421m.g, Carubv10010540m.g, Carubv10010555m.g, Carubv10010570m.g, Carubv10010610m.g, Carubv10010662m.g, Carubv10010766m.g, Carubv10010791m.g, Carubv10010850m.g, Carubv10010881m.g, Carubv10010913m.g, Carubv10010970m.g, Carubv10011065m.g, Carubv10011096m.g, Carubv10011115m.g,
Carubv10011124m.g, Carubv10011125m.g, Carubv10011223m.g, Carubv10011251m.g, Carubv10011269m.g, Carubv10011270m.g, Carubv10011301m.g, Carubv10011371m.g, Carubv10011418m.g, Carubv10011494m.g, Carubv10011563m.g, Carubv10011666m.g, Carubv10011741m.g, Carubv10011781m.g, Carubv10011825m.g, Carubv10011867m.g, Carubv10011874m.g, Carubv10011926m.g, Carubv10011944m.g, Carubv10011950m.g, Carubv10011999m.g, Carubv10012007m.g, Carubv10012025m.g, Carubv10012223m.g, Carubv10012275m.g,
Carubv10012385m.g, Carubv10012627m.g, Carubv10012643m.g, Carubv10012655m.g, Carubv10012759m.g, Carubv10012836m.g, Carubv10012971m.g, Carubv10012982m.g, Carubv10013044m.g, Carubv10013102m.g, Carubv10013272m.g, Carubv10013294m.g, Carubv10013339m.g, Carubv10013471m.g, Carubv10013539m.g, Carubv10013625m.g, Carubv10013792m.g, Carubv10013836m.g, Carubv10014015m.g, Carubv10014090m.g, Carubv10014123m.g, Carubv10014186m.g, Carubv10014325m.g, Carubv10014716m.g, Carubv10014759m.g,
Carubv10014768m.g, Carubv10014820m.g, Carubv10015018m.g, Carubv10015056m.g, Carubv10015081m.g, Carubv10015134m.g, Carubv10015234m.g, Carubv10015237m.g, Carubv10015333m.g, Carubv10015352m.g, Carubv10015448m.g, Carubv10015559m.g, Carubv10015627m.g, Carubv10015703m.g, Carubv10015752m.g, Carubv10015828m.g, Carubv10015848m.g, Carubv10015922m.g, Carubv10016049m.g, Carubv10016123m.g, Carubv10016169m.g, Carubv10016177m.g, Carubv10016242m.g, Carubv10016256m.g, Carubv10016359m.g,
Carubv10016361m.g, Carubv10016512m.g, Carubv10016664m.g, Carubv10016683m.g, Carubv10016700m.g, Carubv10016805m.g, Carubv10016908m.g, Carubv10017033m.g, Carubv10017083m.g, Carubv10017109m.g, Carubv10017450m.g, Carubv10017474m.g, Carubv10017593m.g, Carubv10017599m.g, Carubv10017609m.g, Carubv10017641m.g, Carubv10017645m.g, Carubv10017861m.g, Carubv10017903m.g, Carubv10017960m.g, Carubv10018151m.g, Carubv10018195m.g, Carubv10018200m.g, Carubv10018248m.g, Carubv10018305m.g,
Carubv10018417m.g, Carubv10018438m.g, Carubv10018440m.g, Carubv10018527m.g, Carubv10018572m.g, Carubv10018618m.g, Carubv10018752m.g, Carubv10018788m.g, Carubv10018846m.g, Carubv10018867m.g, Carubv10018869m.g, Carubv10018968m.g, Carubv10018986m.g, Carubv10018988m.g, Carubv10019062m.g, Carubv10019093m.g, Carubv10019104m.g, Carubv10019135m.g, Carubv10019137m.g, Carubv10019195m.g, Carubv10019213m.g, Carubv10019246m.g, Carubv10019360m.g, Carubv10019364m.g, Carubv10019401m.g,
Carubv10019403m.g, Carubv10019440m.g, Carubv10019482m.g, Carubv10019758m.g, Carubv10019774m.g, Carubv10020105m.g, Carubv10020107m.g, Carubv10020148m.g, Carubv10020360m.g, Carubv10020459m.g, Carubv10020528m.g, Carubv10020606m.g, Carubv10020695m.g, Carubv10020707m.g, Carubv10021058m.g, Carubv10021065m.g, Carubv10021103m.g, Carubv10021262m.g, Carubv10021289m.g, Carubv10021321m.g, Carubv10021365m.g, Carubv10021491m.g, Carubv10021495m.g, Carubv10021520m.g, Carubv10021633m.g,
Carubv10021643m.g, Carubv10021735m.g, Carubv10021938m.g, Carubv10022001m.g, Carubv10022083m.g, Carubv10022088m.g, Carubv10022096m.g, Carubv10022177m.g, Carubv10022183m.g, Carubv10022381m.g, Carubv10022391m.g, Carubv10022462m.g, Carubv10022611m.g, Carubv10022776m.g, Carubv10022801m.g, Carubv10022827m.g, Carubv10022889m.g, Carubv10022946m.g, Carubv10022947m.g, Carubv10023022m.g, Carubv10023167m.g, Carubv10023220m.g, Carubv10023254m.g, Carubv10023262m.g, Carubv10023524m.g,
Carubv10023594m.g, Carubv10023796m.g, Carubv10023938m.g, Carubv10024001m.g, Carubv10024041m.g, Carubv10024144m.g, Carubv10024155m.g, Carubv10024250m.g, Carubv10024267m.g, Carubv10024396m.g, Carubv10024442m.g, Carubv10024523m.g, Carubv10024578m.g, Carubv10024581m.g, Carubv10024613m.g, Carubv10024696m.g, Carubv10024787m.g, Carubv10024811m.g, Carubv10024829m.g, Carubv10024876m.g, Carubv10024890m.g, Carubv10025050m.g, Carubv10025061m.g, Carubv10025139m.g, Carubv10025171m.g,
Carubv10025181m.g, Carubv10025183m.g, Carubv10025207m.g, Carubv10025210m.g, Carubv10025217m.g, Carubv10025218m.g, Carubv10025278m.g, Carubv10025319m.g, Carubv10025368m.g, Carubv10025384m.g, Carubv10025461m.g, Carubv10025462m.g, Carubv10025477m.g, Carubv10025496m.g, Carubv10025499m.g, Carubv10025522m.g, Carubv10025537m.g, Carubv10025569m.g, Carubv10025579m.g, Carubv10025654m.g, Carubv10025696m.g, Carubv10025883m.g, Carubv10025918m.g, Carubv10025942m.g, Carubv10025975m.g,
Carubv10025981m.g, Carubv10026100m.g, Carubv10026220m.g, Carubv10026229m.g, Carubv10026264m.g, Carubv10026281m.g, Carubv10026289m.g, Carubv10026370m.g, Carubv10026604m.g, Carubv10026655m.g, Carubv10026711m.g, Carubv10026756m.g, Carubv10026763m.g, Carubv10026884m.g, Carubv10026928m.g, Carubv10026960m.g, Carubv10027081m.g, Carubv10027184m.g, Carubv10027708m.g, Carubv10028063m.g, Carubv10028172m.g, Carubv10028186m.g, Carubv10028215m.g, Carubv10028272m.g, Carubv10028318m.g,
Carubv10028321m.g, Carubv10028423m.g, Carubv10028453m.g, Carubv10028477m.g, Carubv10028564m.g, Carubv10028571m.g, Carubv10028664m.g, Carubv10028665m.g

Targets with a motif in a conserved element (952):
Carubv10025045m.g, Carubv10018685m.g, Carubv10008970m.g, Carubv10003673m.g, Carubv10018002m.g, Carubv10011205m.g, Carubv10026047m.g, Carubv10026272m.g, Carubv10013557m.g, Carubv10006900m.g, Carubv10001769m.g, Carubv10028020m.g, Carubv10007833m.g, Carubv10002142m.g, Carubv10012564m.g, Carubv10000088m.g, Carubv10015863m.g, Carubv10014785m.g, Carubv10003710m.g, Carubv10012765m.g, Carubv10006974m.g, Carubv10025307m.g, Carubv10014932m.g, Carubv10007410m.g, Carubv10021638m.g,
Carubv10017433m.g, Carubv10006908m.g, Carubv10015756m.g, Carubv10012312m.g, Carubv10028649m.g, Carubv10001018m.g, Carubv10017360m.g, Carubv10020877m.g, Carubv10003376m.g, Carubv10012232m.g, Carubv10005395m.g, Carubv10003758m.g, Carubv10009401m.g, Carubv10014923m.g, Carubv10026030m.g, Carubv10001722m.g, Carubv10022767m.g, Carubv10007657m.g, Carubv10004119m.g, Carubv10019970m.g, Carubv10011014m.g, Carubv10009873m.g, Carubv10025099m.g, Carubv10010749m.g, Carubv10003162m.g,
Carubv10000120m.g, Carubv10001488m.g, Carubv10008965m.g, Carubv10005386m.g, Carubv10007612m.g, Carubv10013195m.g, Carubv10012587m.g, Carubv10021388m.g, Carubv10014628m.g, Carubv10012606m.g, Carubv10018972m.g, Carubv10000720m.g, Carubv10021727m.g, Carubv10008867m.g, Carubv10025228m.g, Carubv10004154m.g, Carubv10006426m.g, Carubv10018843m.g, Carubv10010126m.g, Carubv10007173m.g, Carubv10017408m.g, Carubv10018821m.g, Carubv10017731m.g, Carubv10013856m.g, Carubv10006351m.g,
Carubv10000039m.g, Carubv10016081m.g, Carubv10024300m.g, Carubv10017306m.g, Carubv10028068m.g, Carubv10010597m.g, Carubv10017542m.g, Carubv10004895m.g, Carubv10027565m.g, Carubv10004322m.g, Carubv10016722m.g, Carubv10003879m.g, Carubv10026153m.g, Carubv10006619m.g, Carubv10010099m.g, Carubv10013183m.g, Carubv10004238m.g, Carubv10016808m.g, Carubv10027202m.g, Carubv10008771m.g, Carubv10025841m.g, Carubv10025510m.g, Carubv10013587m.g, Carubv10002735m.g, Carubv10018451m.g,
Carubv10012558m.g, Carubv10012613m.g, Carubv10023999m.g, Carubv10022979m.g, Carubv10010595m.g, Carubv10011796m.g, Carubv10011372m.g, Carubv10011657m.g, Carubv10026319m.g, Carubv10018735m.g, Carubv10003331m.g, Carubv10007634m.g, Carubv10016289m.g, Carubv10003383m.g, Carubv10011036m.g, Carubv10003786m.g, Carubv10009204m.g, Carubv10001435m.g, Carubv10016591m.g, Carubv10021078m.g, Carubv10011901m.g, Carubv10008720m.g, Carubv10002440m.g, Carubv10021841m.g, Carubv10001819m.g,
Carubv10003467m.g, Carubv10000593m.g, Carubv10006668m.g, Carubv10002745m.g, Carubv10022365m.g, Carubv10016280m.g, Carubv10006625m.g, Carubv10015330m.g, Carubv10010971m.g, Carubv10013247m.g, Carubv10014197m.g, Carubv10017487m.g, Carubv10017647m.g, Carubv10006858m.g, Carubv10003149m.g, Carubv10017007m.g, Carubv10001620m.g, Carubv10018486m.g, Carubv10023386m.g, Carubv10018646m.g, Carubv10001597m.g, Carubv10023965m.g, Carubv10011297m.g, Carubv10020733m.g, Carubv10008864m.g,
Carubv10009669m.g, Carubv10005052m.g, Carubv10013091m.g, Carubv10024707m.g, Carubv10006739m.g, Carubv10020945m.g, Carubv10005875m.g, Carubv10020756m.g, Carubv10011719m.g, Carubv10013089m.g, Carubv10026818m.g, Carubv10024961m.g, Carubv10023474m.g, Carubv10003279m.g, Carubv10003155m.g, Carubv10016444m.g, Carubv10009282m.g, Carubv10016239m.g, Carubv10027879m.g, Carubv10027195m.g, Carubv10021593m.g, Carubv10003909m.g, Carubv10021396m.g, Carubv10001715m.g, Carubv10025185m.g,
Carubv10022219m.g, Carubv10009124m.g, Carubv10001346m.g, Carubv10024861m.g, Carubv10019141m.g, Carubv10026036m.g, Carubv10027980m.g, Carubv10024295m.g, Carubv10002579m.g, Carubv10013033m.g, Carubv10003748m.g, Carubv10025790m.g, Carubv10010304m.g, Carubv10015738m.g, Carubv10027547m.g, Carubv10024325m.g, Carubv10009454m.g, Carubv10016476m.g, Carubv10000978m.g, Carubv10011098m.g, Carubv10025482m.g, Carubv10024748m.g, Carubv10011729m.g, Carubv10002073m.g, Carubv10022866m.g,
Carubv10017966m.g, Carubv10008247m.g, Carubv10014987m.g, Carubv10021987m.g, Carubv10019163m.g, Carubv10016632m.g, Carubv10024820m.g, Carubv10006601m.g, Carubv10025840m.g, Carubv10013154m.g, Carubv10015465m.g, Carubv10012285m.g, Carubv10001762m.g, Carubv10014457m.g, Carubv10017573m.g, Carubv10016005m.g, Carubv10024931m.g, Carubv10004830m.g, Carubv10025452m.g, Carubv10009634m.g, Carubv10015242m.g, Carubv10025220m.g, Carubv10011975m.g, Carubv10023771m.g, Carubv10022420m.g,
Carubv10013675m.g, Carubv10000209m.g, Carubv10011121m.g, Carubv10018544m.g, Carubv10013404m.g, Carubv10004163m.g, Carubv10016536m.g, Carubv10004506m.g, Carubv10025130m.g, Carubv10012349m.g, Carubv10007143m.g, Carubv10009429m.g, Carubv10015790m.g, Carubv10016258m.g, Carubv10024765m.g, Carubv10014434m.g, Carubv10025464m.g, Carubv10027704m.g, Carubv10023923m.g, Carubv10013899m.g, Carubv10007879m.g, Carubv10017911m.g, Carubv10003498m.g, Carubv10004937m.g, Carubv10000560m.g,
Carubv10020655m.g, Carubv10018280m.g, Carubv10017290m.g, Carubv10001638m.g, Carubv10003230m.g, Carubv10028656m.g, Carubv10025080m.g, Carubv10018111m.g, Carubv10016376m.g, Carubv10000335m.g, Carubv10010950m.g, Carubv10003213m.g, Carubv10014320m.g, Carubv10019537m.g, Carubv10023453m.g, Carubv10024101m.g, Carubv10003695m.g, Carubv10010811m.g, Carubv10013152m.g, Carubv10024880m.g, Carubv10016768m.g, Carubv10010297m.g, Carubv10021099m.g, Carubv10026224m.g, Carubv10015373m.g,
Carubv10025092m.g, Carubv10015136m.g, Carubv10013082m.g, Carubv10004610m.g, Carubv10024742m.g, Carubv10006645m.g, Carubv10001640m.g, Carubv10023957m.g, Carubv10006185m.g, Carubv10001831m.g, Carubv10011195m.g, Carubv10022984m.g, Carubv10011630m.g, Carubv10015551m.g, Carubv10020869m.g, Carubv10026096m.g, Carubv10014729m.g, Carubv10001081m.g, Carubv10007241m.g, Carubv10016432m.g, Carubv10004690m.g, Carubv10013780m.g, Carubv10010893m.g, Carubv10006009m.g, Carubv10009983m.g,
Carubv10022300m.g, Carubv10002863m.g, Carubv10022856m.g, Carubv10012355m.g, Carubv10007150m.g, Carubv10018970m.g, Carubv10021648m.g, Carubv10025350m.g, Carubv10011816m.g, Carubv10023047m.g, Carubv10000020m.g, Carubv10014974m.g, Carubv10019902m.g, Carubv10005992m.g, Carubv10010522m.g, Carubv10006836m.g, Carubv10022777m.g, Carubv10021238m.g, Carubv10002401m.g, Carubv10014233m.g, Carubv10008849m.g, Carubv10020012m.g, Carubv10013894m.g, Carubv10012642m.g, Carubv10010146m.g,
Carubv10010862m.g, Carubv10026992m.g, Carubv10028613m.g, Carubv10003267m.g, Carubv10028541m.g, Carubv10024601m.g, Carubv10011762m.g, Carubv10023410m.g, Carubv10012262m.g, Carubv10027766m.g, Carubv10016474m.g, Carubv10018174m.g, Carubv10024658m.g, Carubv10005293m.g, Carubv10001591m.g, Carubv10000488m.g, Carubv10027659m.g, Carubv10015745m.g, Carubv10018942m.g, Carubv10019245m.g, Carubv10002889m.g, Carubv10012760m.g, Carubv10015149m.g, Carubv10020891m.g, Carubv10020656m.g,
Carubv10001956m.g, Carubv10026399m.g, Carubv10010729m.g, Carubv10008649m.g, Carubv10024856m.g, Carubv10003172m.g, Carubv10004473m.g, Carubv10019795m.g, Carubv10015946m.g, Carubv10010213m.g, Carubv10025424m.g, Carubv10008568m.g, Carubv10005552m.g, Carubv10014943m.g, Carubv10011468m.g, Carubv10003503m.g, Carubv10002469m.g, Carubv10009998m.g, Carubv10013861m.g, Carubv10012910m.g, Carubv10009940m.g, Carubv10011278m.g, Carubv10010366m.g, Carubv10002381m.g, Carubv10006710m.g,
Carubv10008948m.g, Carubv10004700m.g, Carubv10001931m.g, Carubv10015256m.g, Carubv10018887m.g, Carubv10000087m.g, Carubv10024107m.g, Carubv10020830m.g, Carubv10026302m.g, Carubv10023901m.g, Carubv10019533m.g, Carubv10017425m.g, Carubv10009581m.g, Carubv10012506m.g, Carubv10026033m.g, Carubv10026978m.g, Carubv10016030m.g, Carubv10016096m.g, Carubv10004652m.g, Carubv10006416m.g, Carubv10025754m.g, Carubv10012520m.g, Carubv10027344m.g, Carubv10012083m.g, Carubv10024440m.g,
Carubv10007822m.g, Carubv10005895m.g, Carubv10009791m.g, Carubv10021515m.g, Carubv10028057m.g, Carubv10022362m.g, Carubv10021603m.g, Carubv10012611m.g, Carubv10024783m.g, Carubv10003153m.g, Carubv10016277m.g, Carubv10007766m.g, Carubv10001530m.g, Carubv10027459m.g, Carubv10019357m.g, Carubv10012213m.g, Carubv10000649m.g, Carubv10002643m.g, Carubv10026700m.g, Carubv10001174m.g, Carubv10000248m.g, Carubv10028591m.g, Carubv10008136m.g, Carubv10003322m.g, Carubv10015528m.g,
Carubv10021954m.g, Carubv10025965m.g, Carubv10012602m.g, Carubv10013262m.g, Carubv10023391m.g, Carubv10014656m.g, Carubv10012377m.g, Carubv10014928m.g, Carubv10002652m.g, Carubv10012327m.g, Carubv10024094m.g, Carubv10006905m.g, Carubv10015224m.g, Carubv10028367m.g, Carubv10025972m.g, Carubv10002814m.g, Carubv10028458m.g, Carubv10022398m.g, Carubv10014477m.g, Carubv10008192m.g, Carubv10022126m.g, Carubv10015151m.g, Carubv10018317m.g, Carubv10003049m.g, Carubv10011417m.g,
Carubv10012022m.g, Carubv10020327m.g, Carubv10014007m.g, Carubv10024709m.g, Carubv10000321m.g, Carubv10024379m.g, Carubv10015217m.g, Carubv10017228m.g, Carubv10001538m.g, Carubv10011970m.g, Carubv10027640m.g, Carubv10003326m.g, Carubv10011464m.g, Carubv10011973m.g, Carubv10000569m.g, Carubv10002465m.g, Carubv10010927m.g, Carubv10001805m.g, Carubv10011870m.g, Carubv10025014m.g, Carubv10015191m.g, Carubv10014383m.g, Carubv10021904m.g, Carubv10026476m.g, Carubv10015710m.g,
Carubv10020861m.g, Carubv10022615m.g, Carubv10010601m.g, Carubv10012008m.g, Carubv10003514m.g, Carubv10018474m.g, Carubv10028382m.g, Carubv10021422m.g, Carubv10009377m.g, Carubv10019884m.g, Carubv10008238m.g, Carubv10003338m.g, Carubv10004237m.g, Carubv10016453m.g, Carubv10027431m.g, Carubv10008764m.g, Carubv10001568m.g, Carubv10019438m.g, Carubv10006213m.g, Carubv10014788m.g, Carubv10013527m.g, Carubv10003654m.g, Carubv10026683m.g, Carubv10007505m.g, Carubv10023554m.g,
Carubv10011035m.g, Carubv10021823m.g, Carubv10006519m.g, Carubv10009207m.g, Carubv10016835m.g, Carubv10008283m.g, Carubv10018670m.g, Carubv10003217m.g, Carubv10004007m.g, Carubv10015856m.g, Carubv10015215m.g, Carubv10016260m.g, Carubv10012538m.g, Carubv10016013m.g, Carubv10006887m.g, Carubv10007809m.g, Carubv10002629m.g, Carubv10015596m.g, Carubv10002395m.g, Carubv10002917m.g, Carubv10018991m.g, Carubv10023260m.g, Carubv10014909m.g, Carubv10012524m.g, Carubv10001109m.g,
Carubv10000143m.g, Carubv10007291m.g, Carubv10003173m.g, Carubv10020646m.g, Carubv10009251m.g, Carubv10018902m.g, Carubv10000968m.g, Carubv10016661m.g, Carubv10028225m.g, Carubv10009797m.g, Carubv10014265m.g, Carubv10024844m.g, Carubv10015199m.g, Carubv10012625m.g, Carubv10028138m.g, Carubv10014094m.g, Carubv10013848m.g, Carubv10020987m.g, Carubv10025743m.g, Carubv10012470m.g, Carubv10000854m.g, Carubv10022545m.g, Carubv10025599m.g, Carubv10001475m.g, Carubv10001826m.g,
Carubv10017920m.g, Carubv10021885m.g, Carubv10011332m.g, Carubv10019186m.g, Carubv10007715m.g, Carubv10005810m.g, Carubv10026708m.g, Carubv10007700m.g, Carubv10020730m.g, Carubv10028249m.g, Carubv10025047m.g, Carubv10018919m.g, Carubv10005638m.g, Carubv10003835m.g, Carubv10018596m.g, Carubv10024503m.g, Carubv10006285m.g, Carubv10013210m.g, Carubv10011093m.g, Carubv10014182m.g, Carubv10016268m.g, Carubv10000345m.g, Carubv10003744m.g, Carubv10013852m.g, Carubv10016067m.g,
Carubv10026101m.g, Carubv10025392m.g, Carubv10011482m.g, Carubv10012343m.g, Carubv10027087m.g, Carubv10019783m.g, Carubv10014900m.g, Carubv10012049m.g, Carubv10018492m.g, Carubv10004019m.g, Carubv10011574m.g, Carubv10017082m.g, Carubv10027720m.g, Carubv10018671m.g, Carubv10007072m.g, Carubv10027587m.g, Carubv10010532m.g, Carubv10005999m.g, Carubv10026939m.g, Carubv10003068m.g, Carubv10015636m.g, Carubv10026620m.g, Carubv10021246m.g, Carubv10000296m.g, Carubv10011052m.g,
Carubv10028457m.g, Carubv10023830m.g, Carubv10016832m.g, Carubv10020713m.g, Carubv10022154m.g, Carubv10010886m.g, Carubv10018159m.g, Carubv10026681m.g, Carubv10016193m.g, Carubv10010571m.g, Carubv10002260m.g, Carubv10007492m.g, Carubv10012387m.g, Carubv10016059m.g, Carubv10003239m.g, Carubv10009163m.g, Carubv10014327m.g, Carubv10007502m.g, Carubv10022613m.g, Carubv10009762m.g, Carubv10007354m.g, Carubv10024760m.g, Carubv10010152m.g, Carubv10015983m.g, Carubv10028203m.g,
Carubv10015521m.g, Carubv10017440m.g, Carubv10017095m.g, Carubv10023317m.g, Carubv10021069m.g, Carubv10009699m.g, Carubv10011814m.g, Carubv10021085m.g, Carubv10002138m.g, Carubv10008088m.g, Carubv10007306m.g, Carubv10016676m.g, Carubv10005453m.g, Carubv10018659m.g, Carubv10025979m.g, Carubv10009231m.g, Carubv10026798m.g, Carubv10011435m.g, Carubv10022955m.g, Carubv10002621m.g, Carubv10025494m.g, Carubv10024243m.g, Carubv10022910m.g, Carubv10003128m.g, Carubv10011423m.g,
Carubv10027583m.g, Carubv10014751m.g, Carubv10005607m.g, Carubv10009480m.g, Carubv10010389m.g, Carubv10008001m.g, Carubv10005180m.g, Carubv10012984m.g, Carubv10011616m.g, Carubv10012889m.g, Carubv10016172m.g, Carubv10016485m.g, Carubv10028359m.g, Carubv10011058m.g, Carubv10007062m.g, Carubv10015606m.g, Carubv10011408m.g, Carubv10010178m.g, Carubv10017947m.g, Carubv10002793m.g, Carubv10022168m.g, Carubv10006376m.g, Carubv10008904m.g, Carubv10023621m.g, Carubv10002184m.g,
Carubv10027010m.g, Carubv10015319m.g, Carubv10007713m.g, Carubv10013312m.g, Carubv10023389m.g, Carubv10027361m.g, Carubv10022432m.g, Carubv10013913m.g, Carubv10009806m.g, Carubv10009057m.g, Carubv10014023m.g, Carubv10012492m.g, Carubv10021490m.g, Carubv10001583m.g, Carubv10015363m.g, Carubv10017476m.g, Carubv10000362m.g, Carubv10003781m.g, Carubv10003997m.g, Carubv10019267m.g, Carubv10011056m.g, Carubv10019371m.g, Carubv10026947m.g, Carubv10023918m.g, Carubv10027800m.g,
Carubv10023299m.g, Carubv10013230m.g, Carubv10011939m.g, Carubv10022221m.g, Carubv10010380m.g, Carubv10001647m.g, Carubv10005928m.g, Carubv10024754m.g, Carubv10017688m.g, Carubv10028646m.g, Carubv10011025m.g, Carubv10015444m.g, Carubv10005586m.g, Carubv10015721m.g, Carubv10005384m.g, Carubv10028051m.g, Carubv10025334m.g, Carubv10001794m.g, Carubv10022422m.g, Carubv10004232m.g, Carubv10028025m.g, Carubv10011313m.g, Carubv10021410m.g, Carubv10006884m.g, Carubv10027894m.g,
Carubv10005838m.g, Carubv10006960m.g, Carubv10012360m.g, Carubv10005672m.g, Carubv10004519m.g, Carubv10023439m.g, Carubv10018234m.g, Carubv10023683m.g, Carubv10016082m.g, Carubv10009771m.g, Carubv10014568m.g, Carubv10027555m.g, Carubv10019455m.g, Carubv10012664m.g, Carubv10021625m.g, Carubv10004980m.g, Carubv10021692m.g, Carubv10026349m.g, Carubv10003943m.g, Carubv10011995m.g, Carubv10018391m.g, Carubv10020436m.g, Carubv10005420m.g, Carubv10013376m.g, Carubv10022207m.g,
Carubv10007275m.g, Carubv10026249m.g, Carubv10011860m.g, Carubv10000311m.g, Carubv10000582m.g, Carubv10028616m.g, Carubv10013329m.g, Carubv10024687m.g, Carubv10027703m.g, Carubv10026025m.g, Carubv10026270m.g, Carubv10024162m.g, Carubv10010188m.g, Carubv10028629m.g, Carubv10003275m.g, Carubv10008507m.g, Carubv10020269m.g, Carubv10016962m.g, Carubv10010006m.g, Carubv10023522m.g, Carubv10011989m.g, Carubv10011614m.g, Carubv10018437m.g, Carubv10027243m.g, Carubv10000884m.g,
Carubv10006662m.g, Carubv10004112m.g, Carubv10010323m.g, Carubv10012733m.g, Carubv10014812m.g, Carubv10027928m.g, Carubv10015283m.g, Carubv10002932m.g, Carubv10005772m.g, Carubv10014892m.g, Carubv10028535m.g, Carubv10011609m.g, Carubv10006027m.g, Carubv10009904m.g, Carubv10001382m.g, Carubv10006369m.g, Carubv10004643m.g, Carubv10016074m.g, Carubv10011993m.g, Carubv10027633m.g, Carubv10022206m.g, Carubv10023763m.g, Carubv10010479m.g, Carubv10027219m.g, Carubv10000481m.g,
Carubv10004143m.g, Carubv10019957m.g, Carubv10003883m.g, Carubv10003169m.g, Carubv10019313m.g, Carubv10004990m.g, Carubv10008264m.g, Carubv10018531m.g, Carubv10001648m.g, Carubv10026472m.g, Carubv10022346m.g, Carubv10014913m.g, Carubv10001165m.g, Carubv10024692m.g, Carubv10005806m.g, Carubv10027089m.g, Carubv10008456m.g, Carubv10003178m.g, Carubv10019324m.g, Carubv10005633m.g, Carubv10017998m.g, Carubv10007249m.g, Carubv10013169m.g, Carubv10021670m.g, Carubv10021115m.g,
Carubv10014927m.g, Carubv10008619m.g, Carubv10012111m.g, Carubv10010725m.g, Carubv10007468m.g, Carubv10007013m.g, Carubv10001292m.g, Carubv10012856m.g, Carubv10022925m.g, Carubv10012145m.g, Carubv10004304m.g, Carubv10004454m.g, Carubv10018070m.g, Carubv10002139m.g, Carubv10003005m.g, Carubv10004006m.g, Carubv10015111m.g, Carubv10014970m.g, Carubv10016228m.g, Carubv10028313m.g, Carubv10010564m.g, Carubv10014777m.g, Carubv10012676m.g, Carubv10025602m.g, Carubv10004627m.g,
Carubv10009746m.g, Carubv10028392m.g, Carubv10024206m.g, Carubv10015463m.g, Carubv10016731m.g, Carubv10008972m.g, Carubv10023336m.g, Carubv10002729m.g, Carubv10024892m.g, Carubv10017766m.g, Carubv10022292m.g, Carubv10010045m.g, Carubv10014404m.g, Carubv10006072m.g, Carubv10024631m.g, Carubv10010379m.g, Carubv10025303m.g, Carubv10007365m.g, Carubv10022660m.g, Carubv10009415m.g, Carubv10007717m.g, Carubv10026306m.g, Carubv10014025m.g, Carubv10005475m.g, Carubv10015310m.g,
Carubv10019936m.g, Carubv10025588m.g, Carubv10000689m.g, Carubv10021768m.g, Carubv10014951m.g, Carubv10020409m.g, Carubv10004255m.g, Carubv10023498m.g, Carubv10024516m.g, Carubv10015052m.g, Carubv10006775m.g, Carubv10024983m.g, Carubv10008794m.g, Carubv10028261m.g, Carubv10002574m.g, Carubv10013800m.g, Carubv10028282m.g, Carubv10006714m.g, Carubv10028484m.g, Carubv10020670m.g, Carubv10001870m.g, Carubv10009327m.g, Carubv10009622m.g, Carubv10015102m.g, Carubv10007082m.g,
Carubv10007444m.g, Carubv10020728m.g, Carubv10011044m.g, Carubv10027287m.g, Carubv10000778m.g, Carubv10000554m.g, Carubv10021160m.g, Carubv10024793m.g, Carubv10003763m.g, Carubv10017939m.g, Carubv10003499m.g, Carubv10020964m.g, Carubv10017334m.g, Carubv10011602m.g, Carubv10001713m.g, Carubv10000254m.g, Carubv10008574m.g, Carubv10006433m.g, Carubv10026110m.g, Carubv10009418m.g, Carubv10015855m.g, Carubv10002462m.g, Carubv10021123m.g, Carubv10006037m.g, Carubv10005133m.g,
Carubv10017126m.g, Carubv10024016m.g, Carubv10005665m.g, Carubv10001405m.g, Carubv10012862m.g, Carubv10027943m.g, Carubv10027687m.g, Carubv10023864m.g, Carubv10004458m.g, Carubv10015382m.g, Carubv10022021m.g, Carubv10004034m.g, Carubv10024240m.g, Carubv10011521m.g, Carubv10006332m.g, Carubv10001080m.g, Carubv10014193m.g, Carubv10000895m.g, Carubv10026041m.g, Carubv10009971m.g, Carubv10004752m.g, Carubv10015994m.g, Carubv10018295m.g, Carubv10018582m.g, Carubv10018719m.g,
Carubv10016909m.g, Carubv10014984m.g
